Cysteine and methionine metabolism - Mycoplasmopsis agalactiae PG2
KEGG pathway maa00270
Organism: Mycoplasmopsis agalactiae PG2 (Prokaryotes > Bacteria > Mycoplasmatota > Mycoplasmopsis)
The steps and any description are KEGG's general ones. This genome's genes are matched to them by orthology.
Class: Metabolism > Amino acid metabolism

Cysteine and methionine are sulfur-containing amino acids. Cysteine is synthesized from serine through different pathways in different organism groups. In bacteria and plants, cysteine is converted from serine (via acetylserine) by transfer of hydrogen sulfide. In animals, methionine-derived homocysteine is used as sulfur source and its condensation product with serine (cystathionine) is converted to cysteine. Cysteine is metabolized to pyruvate in multiple routes. Methionine is an essential amino acid, which animals cannot synthesize. In bacteria and plants, methionine is synthesized from aspartate. S-Adenosylmethionine (SAM), synthesized from methionine and ATP, is a methyl group donor in many important transfer reactions including DNA methylation for regulation of gene expression. SAM may also be used to regenerate methionine in the methionine salvage pathway.

## Methionine degradation (module M00035, partly present)
1) L-Methionine => S-Adenosyl-L-methionine. Orthophosphate + Diphosphate + S-Adenosyl-L-methionine <=> ATP + L-Methionine + H2O (R00177, EC 2.5.1.6). Catalysed by S-adenosylmethionine synthetase: metK (MAG5800).
2) S-Adenosyl-L-methionine => S-Adenosyl-L-homocysteine. S-Adenosyl-L-methionine + DNA cytosine <=> S-Adenosyl-L-homocysteine + 5-Methylcytosine in DNA (R04858, EC 2.1.1.37). Catalysed by DNA (cytosine-5)-methyltransferase 1: MAG3310.
3) S-Adenosyl-L-homocysteine => L-Homocysteine. Reaction R00192. No gene is listed for this step.
4) L-Serine + L-Homocysteine => L-Cystathionine. Reaction R01290. No gene is listed for this step.

## Further reactions
Mercaptopyruvate => 3-Mercaptolactate. 3-Mercaptolactate + NAD+ <=> Mercaptopyruvate + NADH + H+ (R03104, EC 1.1.1.27). Catalysed by L-lactate dehydrogenase: ldh (MAG4900).
